# O-Antigen nucleotide sugar biosynthesis - Dichelobacter nodosus
KEGG pathway dno00541
Organism: Dichelobacter nodosus (Prokaryotes > Bacteria > other Gammaproteobacteria > Dichelobacter)
Genes are placed on KEGG's reference pathway by orthology. The organism may not use every step.
Class: Metabolism > Glycan biosynthesis and metabolism

[Reactions]
  D-Glucose 1-phosphate <=> UDP-glucose. UTP + D-Glucose 1-phosphate <=> Diphosphate + UDP-glucose (R00289, EC 2.7.7.9). Catalysed by UTP--glucose-1-phosphate uridylyltransferase: galU (DNO_0327).
  N-Acetyl-alpha-D-glucosamine 1-phosphate => UDP-N-acetyl-alpha-D-glucosamine. UTP + N-Acetyl-alpha-D-glucosamine 1-phosphate <=> Diphosphate + UDP-N-acetyl-alpha-D-glucosamine (R00416, EC 2.7.7.23). Catalysed by bifunctional UDP-N-acetylglucosamine pyrophosphorylase / glucosamine-1-phosphate N-acetyltransferase: glmU (DNO_1140).

[Other genes on the map]
  galE (DNO_0941): UDP-glucose 4-epimerase [K01784; EC 5.1.3.2]
  glf (DNO_0338): UDP-galactopyranose mutase [K01854; EC 5.4.99.9]
  DNO_0907: phosphoglucomutase/phosphomannomutase [K01840; EC 5.4.2.8]
